One subsystem of AGORA2 Aeromicrobium massiliense JC14, a genome-scale metabolic model of Aeromicrobium massiliense JC14, version 2.01: 18 reactions and 9 genes.

1. 1-deoxy-D-xylulose 5-phosphate synthase, EC 4.1.3.37
   Glyceraldehyde 3-phosphate + proton + Pyruvate → Carbon dioxide + 1-deoxy-D-xylulose 5-phosphate  (cytosol)
   Genes: HGAM_RS11190

2. 1-deoxy-D-xylulose reductoisomerase, reversible, EC 1.1.1.267
   1-deoxy-D-xylulose 5-phosphate + proton + Nicotinamide adenine dinucleotide phosphate - reduced ⇌ 2-C-methyl-D-erythritol 4-phosphate + Nicotinamide adenine dinucleotide phosphate  (cytosol)
   Genes: HGAM_RS10155

3. 2-C-methyl-D-erythritol 4-phosphate cytidylyltransferase, EC 2.7.7.60
   2-C-methyl-D-erythritol 4-phosphate + CTP + proton → 4-(cytidine 5-diphospho)-2-C-methyl-D-erythritol + Diphosphate  (cytosol)
   Genes: HGAM_RS19460

4. 4-(cytidine 5-diphospho)-2-C-methyl-D-erythritol kinase, EC 2.7.1.148
   4-(cytidine 5-diphospho)-2-C-methyl-D-erythritol + ATP → 2-phospho-4-(cytidine 5-diphospho)-2-C-methyl-D-erythritol + ADP + proton  (cytosol)
   Genes: HGAM_RS07440

5. 2-C-methyl-D-erythritol 2,4-cyclodiphosphate synthase, EC 4.6.1.12
   2-phospho-4-(cytidine 5-diphospho)-2-C-methyl-D-erythritol → 2-C-methyl-D-erythritol 2,4-cyclodiphosphate + CMP  (cytosol)
   Genes: HGAM_RS06445

6. 2C-methyl-D-erythritol 2,4 cyclodiphosphate dehydratase, EC 1.17.7.1
   2-C-methyl-D-erythritol 2,4-cyclodiphosphate + Nicotinamide adenine dinucleotide - reduced → 1-hydroxy-2-methyl-2-(E)-butenyl 4-diphosphate + Water + Nicotinamide adenine dinucleotide  (cytosol)
   Genes: HGAM_RS10165

7. 1-hydroxy-2-methyl-2-(E)-butenyl 4-diphosphate reductase (dmpp), EC 1.17.1.2
   1-hydroxy-2-methyl-2-(E)-butenyl 4-diphosphate + proton + Nicotinamide adenine dinucleotide - reduced → Dimethylallyl diphosphate + Water + Nicotinamide adenine dinucleotide  (cytosol)
   Genes: HGAM_RS07845

8. 4-hydroxy-3-methylbut-2-enyl diphosphate reductase (NADP), reversible, EC 1.17.1.2
   1-hydroxy-2-methyl-2-(E)-butenyl 4-diphosphate + proton + Nicotinamide adenine dinucleotide phosphate - reduced ⇌ Dimethylallyl diphosphate + Water + Nicotinamide adenine dinucleotide phosphate  (cytosol)
   Genes: HGAM_RS07845

9. 1-hydroxy-2-methyl-2-(E)-butenyl 4-diphosphate reductase (ipdp), EC 1.17.1.2
   1-hydroxy-2-methyl-2-(E)-butenyl 4-diphosphate + proton + Nicotinamide adenine dinucleotide - reduced → Water + Isopentenyl diphosphate + Nicotinamide adenine dinucleotide  (cytosol)
   Genes: HGAM_RS07845

10. geranylgeranyltranstransferase, EC 2.5.1.81
   2-trans,6-trans,10-trans-geranylgeranyl diphosphate(3-) + Isopentenyl diphosphate → all-trans-Pentaprenyl diphosphate + Diphosphate  (cytosol)
   Genes: HGAM_RS01510

11. trans-pentaprenyltranstransferase, EC 2.5.1.90
   Isopentenyl diphosphate + all-trans-Pentaprenyl diphosphate → all-trans-Hexaprenyl diphosphate + Diphosphate  (cytosol)
   Genes: HGAM_RS01510

12. trans-hexaprenyltranstransferase, EC 2.5.1.30
   all-trans-Hexaprenyl diphosphate + Isopentenyl diphosphate → all-trans-Heptaprenyl diphosphate + Diphosphate  (cytosol)
   Genes: HGAM_RS01510

13. all-trans-Heptaprenyltransferase, EC 2.5.1.90
   all-trans-Heptaprenyl diphosphate + Isopentenyl diphosphate → all-trans-Octaprenyl diphosphate + Diphosphate  (cytosol)
   Genes: HGAM_RS01510

14. All-trans-Octaprenyltransferase
   Isopentenyl diphosphate + all-trans-Octaprenyl diphosphate → all-trans-Nonaprenyl diphosphate; solanesyl diphosphate + Diphosphate  (cytosol)
   Genes: HGAM_RS01510

15. isopentenyl-diphosphateNAD(P)+ oxidoreductase, EC 1.17.1.2
   1-hydroxy-2-methyl-2-(E)-butenyl 4-diphosphate + proton + Nicotinamide adenine dinucleotide phosphate - reduced → Water + Isopentenyl diphosphate + Nicotinamide adenine dinucleotide phosphate  (cytosol)
   Genes: HGAM_RS07845

16. geranylgeranyltransferase, EC 2.5.1.32
   2 2-trans,6-trans,10-trans-geranylgeranyl diphosphate(3-) ⇌ Prephytoene diphosphate + Diphosphate  (cytosol)
   Genes: HGAM_RS10995

17. geranylgeranyltransferase, EC 2.5.1.32
   Prephytoene diphosphate ⇌ Phytoene + Diphosphate  (cytosol)
   Genes: HGAM_RS10995

18. geranylgeranyltransferase, EC 2.5.1.32
   Prephytoene diphosphate ⇌ 15-cis-Phytoene + Diphosphate  (cytosol)
   Genes: HGAM_RS10995

Subsystem: Terpenoid backbone biosynthesis